2172536.3 (emmamglass/ProbioticsAndWomensHealth): Terpenoid backbone biosynthesis
Organism: Solilutibacter oculi
11 reactions and 11 genes.
The model file names no subsystems; reactions are grouped by the subsystem or pathway that their identifiers have in BiGG, VMH, KEGG or MetaCyc, so a group may be only a fragment of its pathway.
Gene identifiers with a prefix, such as xcp:XCR_0125, appear to be sequence matches in KEGG and can belong to other species.

- Protein C-terminal S-farnesyl-L-cysteine + S-Adenosyl-L-methionine ⇌ Protein C-terminal S-farnesyl-L-cysteine methyl ester + S-Adenosyl-homocysteine in the cytosol. Protein-S Isoprenylcysteine O-Methyltransferase (EC 2.1.1.100), encoded by xcp:XCR_0125.
- 4--cytidine5-diphospho-2-C-methyl-D-erythritol + ATP ⇌ 2-phospho-4--cytidine5-diphospho-2-C-methyl-D-erythritol + ADP + H+ in the cytosol. Cdp-Me Kinase (EC 2.7.1.148), encoded by lue:DCD74_01410.
- 2-C-methyl-D-erythritol2-4-cyclodiphosphate + CMP → 2-phospho-4--cytidine5-diphospho-2-C-methyl-D-erythritol in the cytosol. 2-C-methyl-D-erythritol 2,4-cyclodiphosphate synthase (EC 4.6.1.12), encoded by lue:DCD74_05945.
- 2-C-methyl-D-erythritol4-phosphate + NADP ⇌ NADPH + H+ + 1-deoxy-D-xylulose5-phosphate in the cytosol. 1-Deoxy-D-xylulose-5-phosphate isomeroreductase (EC 1.1.1.267), encoded by lue:DCD74_06365 or psim:KR76_10670.
- 2 H+ + 2-C-methyl-D-erythritol2-4-cyclodiphosphate + 2 Reducedferredoxin ⇌ H2O + 1-Hydroxy-2-methyl-2-butenyl 4-diphosphate + 2 Oxidizedferredoxin in the cytosol. (E)-4-hydroxy-3-methylbut-2-en-1-yl-diphosphate:oxidized ferredoxin (EC 1.17.7.1), encoded by lue:DCD74_03050.
- NADH + H+ + 1-Hydroxy-2-methyl-2-butenyl 4-diphosphate → NAD + DMAPP + H2O in the cytosol. (E)-4-hydroxy-3-methylbut-2-en-1-yl diphosphate reductase (EC 1.17.1.2), encoded by sth:STH1670 or lue:DCD74_01990.
- Isopentenyldiphosphate + DMAPP → PPi + H+ + Geranyldiphosphate in the cytosol. (2E,6E)-farnesyl diphosphate synthetase (EC 2.5.1.1), encoded by lue:DCD74_06425.
- Geranyldiphosphate + Isopentenyldiphosphate → PPi + H+ + Farnesyldiphosphate in the cytosol. (2E,6E)-farnesyl diphosphate synthase (EC 2.5.1.10), encoded by lue:DCD74_06425.
- 5 Isopentenyldiphosphate + Farnesyldiphosphate → Farnesylfarnesylgeraniol + 5 PPi + 5 H+ in the cytosol. (2E,6E)-Farnesyl-Diphosphate:Isopentenyl-Diphosphate Farnesyltranstransferase (Adding 5 Isopentenyl Units) (EC 2.5.1.90), encoded by lue:DCD74_07510.
- NADPH + H+ + 1-Hydroxy-2-methyl-2-butenyl 4-diphosphate → NADP + Isopentenyldiphosphate + H2O in the cytosol. (E)-4-hydroxy-3-methylbut-2-en-1-yl diphosphate reductase (EC 1.17.1.2), encoded by sth:STH1670 or lue:DCD74_01990.
- trans,trans,cis-Geranylgeranyl diphosphate + 7 Isopentenyldiphosphate → 7 PPi + 7 H+ + Bactoprenyl diphosphate in the cytosol. Di-Trans,Poly-Cis-Decaprenyl-Diphosphate:Isopentenyl-Diphosphate (EC 2.5.1.31), encoded by lue:DCD74_06355.

Genes: sth:STH1670, lue:DCD74_01990, xcp:XCR_0125, lue:DCD74_07510, lue:DCD74_01410, lue:DCD74_05945, lue:DCD74_06355, lue:DCD74_06365, psim:KR76_10670, lue:DCD74_06425, lue:DCD74_03050